Corynebacterium-Pseudopelargi (paromita98/RECONSTRUCTION-OF-GENOME-SCALE-METABOLIC-MODEL): octanoyl-[acyl-carrier protein] biosynthesis (mitochondria, yeast)
Organism: Corynebacterium pseudopelargi
22 reactions and 1 gene.

1. (3R)-3-Hydroxybutanoyl-[acyl-carrier-protein] hydro-lyase (rxn05330_c0), EC 2.3.1.85, 2.3.1.86
   D-3-Hydroxyhexanoyl-[acp] ⇌ H2O + (2E)-Hexenoyl-[acp]  (cytosol)
   Genes: NZ_CP033898_1_502691_511651
   KEGG R04954; MetaNetX MNXR94887

2. Hexanoyl-[acyl-carrier protein]:oxoacyl- and enoyl-reducing and thioester-hydrolysing) (rxn05357_c0), EC 2.3.1.86, 2.3.1.85
   H+ + NADPH + (2E)-Hexenoyl-[acp] → NADP + Hexanoyl-ACP  (cytosol)
   Genes: NZ_CP033898_1_502691_511651
   KEGG R04956; MetaNetX MNXR109247

3. hexanoyl-[acyl-carrier protein]:malonyl-[acyl-carrier-protein] C-acyltransferase (decarboxylating) (rxn05350_c0), EC 2.3.1.85, 2.3.1.86
   H+ + Hexanoyl-ACP + Malonyl-acyl-carrierprotein- → CO2 + 3-oxooctanoyl-acp + ACP  (cytosol)
   Genes: NZ_CP033898_1_502691_511651
   KEGG R04957; MetaNetX MNXR109248

4. (3R)-3-Hydroxyoctanoyl-[acyl-carrier-protein]:NADP+ oxidoreductase (rxn05341_c0), EC 2.3.1.85, 2.3.1.86
   NADP + (R)-3-Hydroxyoctanoyl-[acyl-carrier protein] ⇌ H+ + NADPH + 3-oxooctanoyl-acp  (cytosol)
   Genes: NZ_CP033898_1_502691_511651
   KEGG R04536; MetaNetX MNXR94953

5. (3R)-3-Hydroxypalmitoyl-[acyl-carrier-protein] hydro-lyase (rxn05332_c0), EC 2.3.1.85, 2.3.1.86
   R-3-hydroxypalmitoyl-acyl-carrierprotein- ⇌ H2O + (2E)-Hexadecenoyl-[acp]  (cytosol)
   Genes: NZ_CP033898_1_502691_511651
   KEGG R04544; MetaNetX MNXR94881

6. (3R)-3-Hydroxybutanoyl-[acyl-carrier-protein] hydro-lyase (rxn05334_c0), EC 2.3.1.85, 2.3.1.86
   (R)-3-Hydroxyoctanoyl-[acyl-carrier protein] → H2O + (2E)-Octenoyl-[acp]  (cytosol)
   Genes: NZ_CP033898_1_502691_511651
   KEGG R04537; MetaNetX MNXR94888

7. Octanoyl-[acyl-carrier protein]:malonyl-CoA C-acyltransferase(decarboxylating, oxoacyl- and enoyl-reducing and thioester-hydrolysing) (rxn05352_c0), EC 2.3.1.86, 2.3.1.85
   H+ + NADPH + (2E)-Octenoyl-[acp] → NADP + Octanoyl-ACP  (cytosol)
   Genes: NZ_CP033898_1_502691_511651
   KEGG R04959; MetaNetX MNXR109250

8. Octanoyl-[acyl-carrier protein]:malonyl-[acyl-carrier-protein] C-acyltransferase (decarboxylating) (rxn05343_c0), EC 2.3.1.85, 2.3.1.86
   H+ + Octanoyl-ACP + Malonyl-acyl-carrierprotein- → CO2 + 3-oxodecanoyl-acp + ACP  (cytosol)
   Genes: NZ_CP033898_1_502691_511651
   KEGG R04960; MetaNetX MNXR109251

9. (3R)-3-Hydroxydecanoyl-[acyl-carrier-protein]:NADP+ oxidoreductase (rxn05338_c0), EC 2.3.1.85, 2.3.1.86
   H+ + NADPH + 3-oxodecanoyl-acp → NADP + (R)-3-Hydroxydecanoyl-[acyl-carrier protein]  (cytosol)
   Genes: NZ_CP033898_1_502691_511651
   KEGG R04534; MetaNetX MNXR94941

10. (3R)-3-Hydroxybutanoyl-[acyl-carrier-protein] hydro-lyase (rxn05333_c0), EC 2.3.1.85, 2.3.1.86
   (R)-3-Hydroxydecanoyl-[acyl-carrier protein] ⇌ H2O + (2E)-Decenoyl-[acp]  (cytosol)
   Genes: NZ_CP033898_1_502691_511651
   KEGG R04535; MetaNetX MNXR94876

11. (3R)-3-Hydroxypalmitoyl-[acyl-carrier-protein] hydro-lyase (rxn05335_c0), EC 2.3.1.85, 2.3.1.86
   HMA ⇌ H2O + (2E)-Tetradecenoyl-[acp]  (cytosol)
   Genes: NZ_CP033898_1_502691_511651
   KEGG R04568; MetaNetX MNXR94879

12. (3R)-3-Hydroxypalmitoyl-[acyl-carrier-protein]:NADP+ oxidoreductase (rxn05336_c0), EC 2.3.1.85, 2.3.1.86
   NADP + R-3-hydroxypalmitoyl-acyl-carrierprotein- ⇌ H+ + NADPH + 3-oxohexadecanoyl-acp  (cytosol)
   Genes: NZ_CP033898_1_502691_511651
   KEGG R04543; MetaNetX MNXR94946

13. (3R)-3-Hydroxyhexanoyl-[acyl-carrier-protein]:NADP+ oxidoreductase (rxn05337_c0), EC 2.3.1.85, 2.3.1.86
   NADP + D-3-Hydroxyhexanoyl-[acp] ⇌ H+ + NADPH + 3-Oxohexanoyl-[acp]  (cytosol)
   Genes: NZ_CP033898_1_502691_511651
   KEGG R04953; MetaNetX MNXR94952

14. (3R)-3-Hydroxybutanoyl-[acyl-carrier protein]:NADP+ oxidoreductase (rxn05339_c0), EC 2.3.1.85, 2.3.1.86
   NADP + (R)-3-Hydroxybutanoyl-[acyl-carrier protein] ⇌ H+ + NADPH + Acetoacetyl-ACP  (cytosol)
   Genes: NZ_CP033898_1_502691_511651
   KEGG R04533; MetaNetX MNXR94951

15. (3R)-3-Hydroxydodecanoyl-[acyl-carrier-protein]:NADP+ oxidoreductase (rxn05340_c0), EC 2.3.1.85, 2.3.1.86
   NADP + D-3-Hydroxydodecanoyl-[acp] ⇌ H+ + NADPH + 3-oxododecanoyl-acp  (cytosol)
   Genes: NZ_CP033898_1_502691_511651
   KEGG R04964; MetaNetX MNXR94942

16. (3R)-3-Hydroxytetradecanoyl-[acyl-carrier-protein]:NADP+ oxidoreductase (rxn05342_c0), EC 2.3.1.85, 2.3.1.86
   NADP + HMA ⇌ H+ + NADPH + 3-oxotetradecanoyl-acp  (cytosol)
   Genes: NZ_CP033898_1_502691_511651
   KEGG R04566; MetaNetX MNXR94944

17. Tetradecanoyl-[acyl-carrier protein]:malonyl-[acyl-carrier-protein] C-acyltransferase (decarboxylating) (rxn05344_c0), EC 2.3.1.85, 2.3.1.86
   H+ + Myristoyl-ACP + Malonyl-acyl-carrierprotein- → CO2 + 3-oxohexadecanoyl-acp + ACP  (cytosol)
   Genes: NZ_CP033898_1_502691_511651
   KEGG R04968; MetaNetX MNXR109257

18. butyryl-[acyl-carrier protein]:malonyl-[acyl-carrier-protein] C-acyltransferase (decarboxylating) (rxn05346_c0), EC 2.3.1.85, 2.3.1.86
   H+ + Butyryl-ACP + Malonyl-acyl-carrierprotein- → CO2 + 3-Oxohexanoyl-[acp] + ACP  (cytosol)
   Genes: NZ_CP033898_1_502691_511651
   KEGG R04952; MetaNetX MNXR109245

19. Acyl-[acyl-carrier-protein]:malonyl-[acyl-carrier-protein] C-acyltransferase (decarboxylating) (rxn05347_c0), EC 2.3.1.85, 2.3.1.86
   H+ + Malonyl-acyl-carrierprotein- + Acetyl-ACP → CO2 + Acetoacetyl-ACP + ACP  (cytosol)
   Genes: NZ_CP033898_1_502691_511651
   KEGG R04355; MetaNetX MNXR100912

20. Decanoyl-[acyl-carrier protein]:malonyl-[acyl-carrier-protein] C-acyltransferase (decarboxylating) (rxn05348_c0), EC 2.3.1.85, 2.3.1.86
   H+ + Decanoyl-ACP + Malonyl-acyl-carrierprotein- → CO2 + 3-oxododecanoyl-acp + ACP  (cytosol)
   Genes: NZ_CP033898_1_502691_511651
   KEGG R04963; MetaNetX MNXR109254

21. Dodecanoyl-[acyl-carrier protein]: malonyl-CoA C-acyltransferase(decarboxylating, oxoacyl- and enoyl-reducing and thioester-hydrolysing) (rxn05355_c0), EC 2.3.1.86, 2.3.1.85
   H+ + NADPH + (2E)-Dodecenoyl-[acp] → NADP + Dodecanoyl-ACP  (cytosol)
   Genes: NZ_CP033898_1_502691_511651
   KEGG R04725; MetaNetX MNXR109081

22. dodecanoyl-[acyl-carrier-protein]:malonyl-[acyl-carrier-protein] C-acyltransferase (decarboxylating) (rxn05345_c0), EC 2.3.1.85, 2.3.1.86
   H+ + Dodecanoyl-ACP + Malonyl-acyl-carrierprotein- → CO2 + 3-oxotetradecanoyl-acp + ACP  (cytosol)
   Genes: NZ_CP033898_1_502691_511651
   KEGG R04726; MetaNetX MNXR109082